Organism: Vanilla planifolia
Source: MapMan bin assignment (PLAZA 5.0)

Genes assigned to this bin (16):
HPP92_004991, HPP92_005525, HPP92_005576, HPP92_007432, HPP92_008034, HPP92_008057, HPP92_009137, HPP92_013956, HPP92_014460, HPP92_015025, HPP92_017232, HPP92_021754, HPP92_023410, HPP92_025356, HPP92_025991, HPP92_026376

MapMan bin: RNA biosynthesis > transcriptional regulation > C2C2 transcription factor superfamily > GATA trancription factor families > transcription factor (A/B-GATA)
Identifier: 15.5.1.3.1
Parent bin: RNA biosynthesis > transcriptional regulation > C2C2 transcription factor superfamily > GATA trancription factor families
